One subsystem of EMBL GEMs Nocardia terpenica IFM 0406, a genome-scale metabolic model of Nocardia terpenica IFM 0406: 10 reactions and 15 genes.
The model file names no subsystems; reactions are grouped by the subsystem or pathway that their identifiers have in BiGG, VMH, KEGG or MetaCyc, so a group may be only a fragment of its pathway.

1. Acetate kinase, EC 2.7.2.15
   Acetate + ATP ⇌ Acetyl phosphate + ADP  (cytosol)
   Genes: WP_067595393.1

2. Phosphotransacetylase, EC 2.3.1.8
   Acetyl-CoA + Phosphate ⇌ Acetyl phosphate + CoA  (cytosol)
   Genes: WP_067595395.1

3. Acetyl-CoA synthetase, EC 6.2.1.1
   Acetate + ATP + CoA → Acetyl-CoA + AMP + Diphosphate  (cytosol)
   Genes: WP_067580467.1 or WP_067586185.1 or WP_067591142.1 or WP_067594002.1

4. Acetaldehyde dehydrogenase (acetylating), EC 1.2.1.10
   Acetaldehyde + CoA + NAD+ ⇌ Acetyl-CoA + H+ + NADH  (cytosol)
   Genes: WP_067580622.1

5. Aldose reductase (acetol)
   Acetol + H+ + NADPH → (S)-Propane-1,2-diol + NADP+  (cytosol)

6. L LACD
   L-Lactate + 2 Ferricytochrome c → Pyruvate + 2 Ferrocytochrome c C42H53FeN8O6S2  (cytosol)
   Genes: WP_067579800.1

7. Pyruvate flavodoxin oxidoreductase, EC 1.2.7.-, 1.2.7.1
   CoA + H+ + Pyruvate + Flavodoxin (oxidized) - obsolete → Acetyl-CoA + CO2 + Flavodoxin (reduced) - obsolete  (cytosol)
   Genes: CRH09_RS04235 and WP_067593088.1

8. Pyruvate decarboxylase, EC 4.1.1.1
   H+ + Pyruvate → Acetaldehyde + CO2  (cytosol)
   Genes: WP_067586679.1

9. Alcohol dehydrogenase  reverse rxn  acetaldehyde   ethanol, EC 1.1.1.71
   Acetaldehyde + H+ + NADH → Ethanol + NAD+  (cytosol)
   Genes: WP_067585611.1 or WP_067595974.1 or WP_082871569.1

10. Alcohol dehydrogenase (ethanol), EC 1.1.1.71
   Ethanol + NAD+ ⇌ Acetaldehyde + H+ + NADH  (cytosol)
   Genes: WP_067585611.1 or WP_067595974.1 or WP_082870570.1 or WP_082871569.1

Genes: WP_067580622.1, WP_067595393.1, WP_067580467.1, WP_067586185.1, WP_067591142.1, WP_067594002.1, WP_067585611.1, WP_067595974.1, WP_082871569.1, WP_082870570.1, WP_067579800.1, CRH09_RS04235, WP_067593088.1, WP_067595395.1, WP_067586679.1

Subsystem: Pyruvate metabolism